Protein glycosylation in Glossina brevipalpis

Class: Protein modification. Proteins placed by automatic annotation (unreviewed entries).

Member: alpha-1,3-mannosyl-glycoprotein 2-beta-N-acetylglucosaminyltransferase (EC 2.4.1.101). Genes: GBRI025534 (A0A1A9WMY1)
  N(4)-(alpha-D-Man-(1->3)-[alpha-D-Man-(1->3)-[alpha-D-Man-(1->6)]-alpha-D-Man-(1->6)]-beta-D-Man-(1->4)-beta-D-GlcNAc-(1->4)-beta-D-GlcNAc)-L-asparaginyl-[protein] (N-glucan mannose isomer 5A1,2) + UDP-N-acetyl-alpha-D-glucosamine = N(4)-{beta-D-GlcNAc-(1->2)-alpha-D-Man-(1->3)-[alpha-D-Man-(1->3)-[alpha-D-Man-(1->6)]-alpha-D-Man-(1->6)]-beta-D-Man-(1->4)-beta-D-GlcNAc-(1->4)-beta-D-GlcNAc}-L-asparaginyl-[protein] + UDP + H(+) [RHEA:11456]
Member: alpha-1,6-mannosyl-glycoprotein 2-beta-N-acetylglucosaminyltransferase (EC 2.4.1.143). Genes: GBRI000025 (A0A1A9VZ14), GBRI029655 (A0A1A9WRL2)
  an N(4)-{beta-D-GlcNAc-(1->2)-alpha-D-Man-(1->3)-[alpha-D-Man-(1->6)]-beta-D-Man-(1->4)-beta-D-GlcNAc-(1->4)-beta-D-GlcNAc}-L-asparaginyl-[protein] + UDP-N-acetyl-alpha-D-glucosamine = N(4)-{beta-D-GlcNAc-(1->2)-alpha-D-Man-(1->3)-[beta-D-GlcNAc-(1->2)-alpha-D-Man-(1->6)]-beta-D-Man-(1->4)-beta-D-GlcNAc-(1->4)-beta-D-GlcNAc}-L-asparaginyl-[protein] + UDP + H(+) [RHEA:12941]
Member: glycoprotein 6-alpha-L-fucosyltransferase (EC 2.4.1.68). Genes: GBRI034115 (A0A1A9WVK8)
  N(4)-{beta-D-GlcNAc-(1->2)-alpha-D-Man-(1->3)-[beta-D-GlcNAc-(1->2)-alpha-D-Man-(1->6)]-beta-D-Man-(1->4)-beta-D-GlcNAc-(1->4)-beta-D-GlcNAc}-L-asparaginyl-[protein] + GDP-beta-L-fucose = an N(4)-{beta-D-GlcNAc-(1->2)-alpha-D-Man-(1->3)-[beta-D-GlcNAc-(1->2)-alpha-D-Man-(1->6)]-beta-D-Man-(1->4)-beta-D-GlcNAc-(1->4)-[alpha-L-Fuc-(1->6)]-beta-D-GlcNAc}-L-asparaginyl-[protein] + GDP + H(+) [RHEA:12985]
Member: UDP-N-acetylglucosamine--dolichyl-phosphate N-acetylglucosaminephosphotransferase (EC 2.7.8.15). Genes: GBRI005619 (A0A1A9W440)
  a di-trans,poly-cis-dolichyl phosphate + UDP-N-acetyl-alpha-D-glucosamine = an N-acetyl-alpha-D-glucosaminyl-diphospho-di-trans,poly-cis-dolichol + UMP [RHEA:13289]
Member: dolichyl-phosphate-mannose--protein mannosyltransferase (EC 2.4.1.109). Genes: GBRI023071 (A0A1A9WKL7), GBRI031615 (A0A1A9WTR6)
  a di-trans,poly-cis-dolichyl beta-D-mannosyl phosphate + L-seryl-[protein] = 3-O-(alpha-D-mannosyl)-L-seryl-[protein] + a di-trans,poly-cis-dolichyl phosphate + H(+) [RHEA:17377]
  a di-trans,poly-cis-dolichyl beta-D-mannosyl phosphate + L-threonyl-[protein] = 3-O-(alpha-D-mannosyl)-L-threonyl-[protein] + a di-trans,poly-cis-dolichyl phosphate + H(+) [RHEA:53396]
Member: dolichyl-phosphate beta-D-mannosyltransferase (EC 2.4.1.83). Genes: GBRI008345 (A0A1A9W6V7)
  a di-trans,poly-cis-dolichyl phosphate + GDP-alpha-D-mannose = a di-trans,poly-cis-dolichyl beta-D-mannosyl phosphate + GDP [RHEA:21184]
Member: dolichyl-diphosphooligosaccharide--protein glycotransferase (EC 2.4.99.18). Genes: GBRI004164 (A0A1A9W2P2), GBRI010298 (A0A1A9W8N8)
  a di-trans,poly-cis-dolichyl diphosphooligosaccharide + L-asparaginyl-[protein] = N(4)-(oligosaccharide-(1->4)-N-acetyl-beta-D-glucosaminyl-(1->4)-N-acetyl-beta-D-glucosaminyl)-L-asparaginyl-[protein] + a di-trans,poly-cis-dolichyl diphosphate + H(+) [RHEA:22980]
Member: galactosylgalactosylxylosylprotein 3-beta-glucuronosyltransferase (EC 2.4.1.135). Genes: GBRI001088 (A0A1A9W007), GBRI006119 (A0A1A9W4L9), GBRI012089 (A0A1A9WAB0), GBRI020526 (A0A1A9WI08), GBRI044044 (A0A1A9X4L1)
  3-O-(beta-D-galactosyl-(1->3)-beta-D-galactosyl-(1->4)-beta-D-xylosyl)-L-seryl-[protein] + UDP-alpha-D-glucuronate = 3-O-(beta-D-GlcA-(1->3)-beta-D-Gal-(1->3)-beta-D-Gal-(1->4)-beta-D-Xyl)-L-seryl-[protein] + UDP + H(+) [RHEA:24168]
Member: GDP-Man:Man2GlcNAc2-PP-dolichol alpha-1,6-mannosyltransferase (EC 2.4.1.257); GDP-Man:Man1GlcNAc2-PP-dolichol alpha-1,3-mannosyltransferase (EC 2.4.1.132). Genes: GBRI043009 (A0A1A9X3I4)
  an alpha-D-Man-(1->3)-beta-D-Man-(1->4)-beta-D-GlcNAc-(1->4)-alpha-D-GlcNAc-diphospho-di-trans,poly-cis-dolichol + GDP-alpha-D-mannose = an alpha-D-Man-(1->3)-[alpha-D-Man-(1->6)]-beta-D-Man-(1->4)-beta-D-GlcNAc-(1->4)-alpha-D-GlcNAc-diphospho-di-trans,poly-cis-dolichol + GDP + H(+) [RHEA:29519]
  a beta-D-Man-(1->4)-beta-D-GlcNAc-(1->4)-alpha-D-GlcNAc-diphospho-di-trans,poly-cis-dolichol + GDP-alpha-D-mannose = an alpha-D-Man-(1->3)-beta-D-Man-(1->4)-beta-D-GlcNAc-(1->4)-alpha-D-GlcNAc-diphospho-di-trans,poly-cis-dolichol + GDP + H(+) [RHEA:29515]
Member: GDP-Man:Man3GlcNAc2-PP-dolichol alpha-1,2-mannosyltransferase (EC 2.4.1.131). Genes: GBRI031437 (A0A1A9WTJ2)
  an alpha-D-Man-(1->3)-[alpha-D-Man-(1->6)]-beta-D-Man-(1->4)-beta-D-GlcNAc-(1->4)-alpha-D-GlcNAc-diphospho-di-trans,poly-cis-dolichol + 2 GDP-alpha-D-mannose = an alpha-D-Man-(1->2)-alpha-D-Man-(1->2)-alpha-D-Man-(1->3)-[alpha-D-Man-(1->6)]-beta-D-Man-(1->4)-beta-D-GlcNAc-(1->4)-alpha-D-GlcNAc-diphospho-di-trans,poly-cis-dolichol + 2 GDP + 2 H(+) [RHEA:29523]
Member: dolichyl-P-Man:Man7GlcNAc2-PP-dolichol alpha-1,6-mannosyltransferase (EC 2.4.1.260). Genes: GBRI013995 (A0A1A9WC12)
  an alpha-D-Man-(1->2)-alpha-D-Man-(1->2)-alpha-D-Man-(1->3)-[alpha-D-Man-(1->2)-alpha-D-Man-(1->3)-alpha-D-Man-(1->6)]-beta-D-Man-(1->4)-beta-D-GlcNAc-(1->4)-alpha-D-GlcNAc-diphospho-di-trans,poly-cis-dolichol + a di-trans,poly-cis-dolichyl beta-D-mannosyl phosphate = an alpha-D-Man-(1->2)-alpha-D-Man-(1->2)-alpha-D-Man-(1->3)-[alpha-D-Man-(1->2)-alpha-D-Man-(1->3)-[alpha-D-Man-(1->6)]-alpha-D-Man-(1->6)]-beta-D-Man-(1->4)-beta-D-GlcNAc-(1->4)-alpha-D-GlcNAc-diphospho-di-trans,poly-cis-dolichol + a di-trans,poly-cis-dolichyl phosphate + H(+) [RHEA:29535]
Member. Genes: GBRI002427 (A0A1A9W115)
  3-O-[beta-D-Xyl-(1->4)-Rib-ol-P-Rib-ol-P-3-beta-D-GalNAc-(1->3)-beta-D-GlcNAc-(1->4)-(O-6-P-alpha-D-Man)]-Thr-[protein] + UDP-alpha-D-glucuronate = 3-O-[beta-D-GlcA-(1->3)-beta-D-Xyl-(1->4)-Rib-ol-P-Rib-ol-P-3-beta-D-GalNAc-(1->3)-beta-D-GlcNAc-(1->4)-(O-6-P-alpha-D-Man)]-Thr-[protein] + UDP + H(+) [RHEA:46860]
Member: polypeptide N-acetylgalactosaminyltransferase (EC 2.4.1.41). Genes: GBRI002196 (A0A1A9W0R7)
  L-threonyl-[protein] + UDP-N-acetyl-alpha-D-galactosamine = a 3-O-[N-acetyl-alpha-D-galactosaminyl]-L-threonyl-[protein] + UDP + H(+) [RHEA:52424]
  L-seryl-[protein] + UDP-N-acetyl-alpha-D-galactosamine = a 3-O-[N-acetyl-alpha-D-galactosaminyl]-L-seryl-[protein] + UDP + H(+) [RHEA:23956]
Member: ditrans,polycis-polyprenyl diphosphate synthase [(2E,6E)-farnesyl diphosphate specific] (EC 2.5.1.87). Genes: GBRI032403 (A0A1A9WUC0)
  n isopentenyl diphosphate + (2E,6E)-farnesyl diphosphate = a di-trans,poly-cis-polyprenyl diphosphate + n diphosphate [RHEA:53008]
Member: dolichyl-phosphate-mannose--protein mannosyltransferase (EC 2.4.1.109). Genes: GBRI005225 (A0A1A9W3N0), GBRI018861 (A0A1A9WGH5)
  a di-trans,poly-cis-dolichyl beta-D-mannosyl phosphate + L-threonyl-[protein] = 3-O-(alpha-D-mannosyl)-L-threonyl-[protein] + a di-trans,poly-cis-dolichyl phosphate + H(+) [RHEA:53396]
  a di-trans,poly-cis-dolichyl beta-D-mannosyl phosphate + L-seryl-[protein] = 3-O-(alpha-D-mannosyl)-L-seryl-[protein] + a di-trans,poly-cis-dolichyl phosphate + H(+) [RHEA:17377]
Member. Genes: GBRI008592 (A0A1A9W760)
  N(4)-(alpha-D-Man-(1->2)-alpha-D-Man-(1->2)-alpha-D-Man-(1->3)-[alpha-D-Man-(1->2)-alpha-D-Man-(1->3)-[alpha-D-Man-(1->2)-alpha-D-Man-(1->6)]-alpha-D-Man-(1->6)]-beta-D-Man-(1->4)-beta-D-GlcNAc-(1->4)-beta-D-GlcNAc)-L-asparaginyl-[protein] (N-glucan mannose isomer 9A1,2,3B1,2,3) + UDP-alpha-D-glucose = N(4)-(alpha-D-Glc-(1->3)-alpha-D-Man-(1->2)-alpha-D-Man-(1->2)-alpha-D-Man-(1->3)-[alpha-D-Man-(1->2)-alpha-D-Man-(1->3)-[alpha-D-Man-(1->2)-alpha-D-Man-(1->6)]-alpha-D-Man-(1->6)]-beta-D-Man-(1->4)-beta-D-GlcNAc-(1->4)-beta-D-GlcNAc)-L-asparaginyl-[protein] + UDP + H(+) [RHEA:61304]
Member: peptide-O-fucosyltransferase (EC 2.4.1.221). Genes: GBRI005290 (A0A1A9W3R1)
  L-seryl-[protein] + GDP-beta-L-fucose = 3-O-(alpha-L-fucosyl)-L-seryl-[protein] + GDP + H(+) [RHEA:63644]
  L-threonyl-[protein] + GDP-beta-L-fucose = 3-O-(alpha-L-fucosyl)-L-threonyl-[protein] + GDP + H(+) [RHEA:70491]
Member: polyprenal reductase (EC 1.3.1.94). Genes: GBRI024584 (A0A1A9WM31)
  a di-trans,poly-cis-dolichal + NADP(+) = a di-trans,poly-cis-polyprenal + NADPH + H(+) [RHEA:80727]
Other members. Genes: GBRI005819 (A0A1A9W4B7), GBRI009774 (A0A1A9W866), GBRI010754 (A0A1A9W938), GBRI011105 (A0A1A9W9F5), GBRI012465 (A0A1A9WAR1), GBRI013888 (A0A1A9WBW7), GBRI016116 (A0A1A9WE13), GBRI017113 (A0A1A9WEV8), GBRI017115 (A0A1A9WEW0), GBRI019214 (A0A1A9WGU7), GBRI020008 (A0A1A9WHI4), GBRI020812 (A0A1A9WIB4), GBRI026749 (A0A1A9WP29), GBRI026794 (A0A1A9WP55), GBRI027204 (A0A1A9WPK7), GBRI033757 (A0A1A9WVA2), GBRI034971 (A0A1A9WWG0), GBRI041132 (A0A1A9X1U6), GBRI041282 (A0A1A9X1Y8), GBRI043628 (A0A1A9X485), GBRI043629 (A0A1A9X486)
